A KEGG organism pathway
Organism: Candidatus Lucifugimonas marina (Prokaryotes > Bacteria > Chloroflexota > Lucifugimonas)
The steps and any description are KEGG's general ones. This genome's genes are matched to them by orthology.
Only part of this genome's gene assignments is listed here.

[Genes]
mnmA (GKN94_07610): tRNA-uridine 2-sulfurtransferase [K00566; EC 2.8.1.13]
moaC (GKN94_13005): cyclic pyranopterin monophosphate synthase [K03637; EC 4.6.1.17]
moaA (GKN94_13025): GTP 3',8-cyclase [K03639; EC 4.1.99.22]
moeB (GKN94_01940): molybdopterin-synthase adenylyltransferase [K21029; EC 2.7.7.80]

Name of this pathway: Sulfur relay system - Candidatus Lucifugimonas marina
KEGG pathway lmaj04122
Class: Genetic Information Processing > Folding, sorting and degradation
